Protein lipoylation via exogenous pathway in Lachancea meyersii CBS 8951

Class: Protein modification. Proteins placed by automatic annotation (unreviewed entries).

Other members. Genes: LAME_0F19064G (A0A1G4K140)
